Oxidoreductases: acting on a peroxide as acceptor (EC 1.11) in the metabolic network rhea_ASPFU of Aspergillus fumigatus (strain ATCC MYA-4609 / CBS 101355 / FGSC A1100 / Af293) (Neosartorya fumigata)

- cytochrome-c peroxidase: 2 Fe(II)-[cytochrome c] + H2O2 <=> 2 Fe(III)-[cytochrome c] + 2 H2O [generic compartment 1]. Genes: ccp1. EC 1.11.1.5
- thioredoxin-dependent peroxiredoxin: [thioredoxin]-dithiol + a hydroperoxide <=> [thioredoxin]-disulfide + an alcohol + H2O [generic compartment 1]. Genes: aspf3. EC 1.11.1.24
- catalase peroxidase: AH2 + H2O2 <=> A + 2 H2O [generic compartment 1]. Genes: cat2. EC 1.11.1.21
- catalase: 2 H2O2 <=> O2 + 2 H2O [generic compartment 1]. Genes: catA or cat1 or cat2. EC 1.11.1.6, 1.11.1.21
